Pyridoxal 5'-phosphate biosynthesis in Mycobacterium nonchromogenicum

Class: Cofactor biosynthesis. Proteins placed by automatic annotation (unreviewed entries).

Member: pyridoxal 5'-phosphate synthase (glutamine hydrolyzing) (EC 4.3.3.6). Genes: pdxS (AWC18_01350, A0A1X1YVJ1)
  aldehydo-D-ribose 5-phosphate + D-glyceraldehyde 3-phosphate + L-glutamine = pyridoxal 5'-phosphate + L-glutamate + phosphate + 3 H2O + H(+) [RHEA:31507]
Member: pyridoxal 5'-phosphate synthase (glutamine hydrolyzing) (EC 4.3.3.6); glutaminase (EC 3.5.1.2). Genes: pdxT (AWC18_01360, A0A1X1YVL6)
  aldehydo-D-ribose 5-phosphate + D-glyceraldehyde 3-phosphate + L-glutamine = pyridoxal 5'-phosphate + L-glutamate + phosphate + 3 H2O + H(+) [RHEA:31507]
  L-glutamine + H2O = L-glutamate + NH4(+) [RHEA:15889]
